Organism: Synechococcus elongatus PCC 7942 = FACHB-805. Proteins placed by automatic annotation (unreviewed entries).

Member: apolipoprotein N-acyltransferase (EC 2.3.1.269). Genes: lnt (Synpcc7942_1172, Q31P17)
  N-terminal S-1,2-diacyl-sn-glyceryl-L-cysteinyl-[lipoprotein] + a glycerophospholipid = N-acyl-S-1,2-diacyl-sn-glyceryl-L-cysteinyl-[lipoprotein] + a 2-acyl-sn-glycero-3-phospholipid + H(+) [RHEA:48228]

Pathway: lipoprotein biosynthesis (N-acyl transfer) (protein modification) in Synechococcus elongatus PCC 7942 = FACHB-805.
